Organism: Avibacterium volantium. Proteins placed by automatic annotation (unreviewed entries).

Sub-pathway: D-glycero-alpha-D-manno-heptose 7-phosphate and D-glycero-beta-D-manno-heptose 7-phosphate from sedoheptulose 7-phosphate
Step 1 of 1: D-sedoheptulose-7-phosphate isomerase (EC 5.3.1.28). Genes: gmhA (NCTC3438_02148, A0A3S4HKU0)
  2 D-sedoheptulose 7-phosphate = D-glycero-alpha-D-manno-heptose 7-phosphate + D-glycero-beta-D-manno-heptose 7-phosphate [RHEA:27489]

Pathway: D-glycero-D-manno-heptose 7-phosphate biosynthesis (carbohydrate biosynthesis) in Avibacterium volantium.
